Protein translocation > chloroplast > thylakoid membrane Tat translocation system > component HCF106
Aquilegia oxysepala, MapMan bin assignment (PLAZA 5.0)

Identifier: 23.1.6.3
Parent bin: Protein translocation > chloroplast > thylakoid membrane Tat translocation system

Genes assigned to this bin (1):
- Aqoxy7G00281
